guanosine deoxyribonucleotides de novo biosynthesis I

Organism: Zea mays NC358
Source: MaizeGDB_E2P2_NC358 E2P2 pathway table (computationally predicted pathway/genome database)

Identifier: PWY-7226
Pathway class: Guanosine Deoxyribonucleotide De Novo Biosynthesis
Linked pathways: GDP -> guanosine ribonucleotides de novo biosynthesis
Evidence in the reference record: experimental

Summary (from the reference record of this pathway):
Once the ribonucleoside GDP is formed (see guanosine ribonucleotides de novo biosynthesis), it can be reduced to the deoxy form dGDP by the enzyme ribonucleoside diphosphate reductase. This enzyme can only accept ribonucleoside diphosphates, and are inacative with the mono- or triphosphate forms. dGDP is phosphorylated to the DNA precursor dGTP by the broad-substrate range nucleoside diphosphate kinase. This pathway is universal, and is found in archaea, bacteria, plants, fungi and animals.

Reaction steps:
1. GDP + a reduced thioredoxin => dGDP + an oxidized thioredoxin + H2O (EC 1.17.4.1; GDPREDUCT-RXN)
   enzyme: ribonucleoside-diphosphate reductase, encoded by Zm00037ab078780, Zm00037ab276000, Zm00037ab284940, Zm00037ab379570, Zm00037ab383940
2. ATP + dGDP => ADP + dGTP (EC 2.7.4.6; DGDPKIN-RXN)
   enzyme: nucleoside-diphosphate kinase, encoded by Zm00037ab023800, Zm00037ab082220, Zm00037ab183800, Zm00037ab248520, Zm00037ab302220, Zm00037ab349370, Zm00037ab414540, Zm00037ab414690, Zm00037ab425700

Genes (14): Zm00037ab078780, Zm00037ab276000, Zm00037ab284940, Zm00037ab379570, Zm00037ab383940, Zm00037ab023800, Zm00037ab082220, Zm00037ab183800, Zm00037ab248520, Zm00037ab302220, Zm00037ab349370, Zm00037ab414540, Zm00037ab414690, Zm00037ab425700
